# IL12RB1
Organism: Homo sapiens
Evidence: text mining, prediction, high-throughput screens or automatic expansion of pathway diagrams; not curated as such by hand
Identifier: P42701
Protein name: Interleukin-12 receptor subunit beta-1

Text-mined or predicted regulation:
1. IRF1 (Interferon regulatory factor 1) induces transcription of IL12RB1 [ExTRI, GEREDB; PMID 18059273]
2. IRF3 (Interferon regulatory factor 3) induces transcription of IL12RB1 [ExTRI; PMID 15345588]
3. MAF (Transcription factor Maf) induces transcription of IL12RB1 [ExTRI; PMID 11970994]
4. SPI1 (Transcription factor PU.1) induces transcription of IL12RB1 [ENCODE-distal, ExTRI; PMID 15345588]
5. Transcription factors without a cited paper, each regulates transcription of IL12RB1: ADNP, ZNF207 [ReMap, DoRothEA confidence D]; BATF [ENCODE-distal, ENCODE-proximal]; BCL11A, BCL3, CHD2, E2F6, EBF1, EP300, GABPA, IRF4, MAX, MEF2A, MEF2C, PAX5, POU2F2, RAD21, RFX5, SMC3, SP1, SRF, STAT3, TBP, TCF12, USF1, USF2, WRNIP1, YY1, ZEB1 [ENCODE-distal]; CTCF, EGR1 [ENCODE-distal, PAZAR, DoRothEA confidence D]; ESR1, ETS1, TFAP2C, TP53, ZNF263 [PAZAR, DoRothEA confidence D]